EMBL GEMs Methyloceanibacter stevinii R 67176: Amino acids and related molecules
Organism: Methyloceanibacter stevinii R 67176
7 reactions and 4 genes.
The model file names no subsystems; reactions are grouped by the subsystem or pathway that their identifiers have in BiGG, VMH, KEGG or MetaCyc, so a group may be only a fragment of its pathway.

reaction | equation | compartment | EC | gene rule | PMID
Acetylornithine deacetylase | N2-Acetyl-L-ornithine + H2O → Acetate + L Ornithine | cytosol | 3.5.1.14, 3.5.1.16 | - | -
Ornithine carbamoyltransferase | Carbamoyl phosphate + L Ornithine ⇌ L-Citrulline + H+ + Phosphate | cytosol | 2.1.3.3 | WP_069443090.1 | -
Histidinol phosphate transaminase | L-Glutamate + 3-(Imidazol-4-yl)-2-oxopropyl phosphate → 2-Oxoglutarate + H+ + L-Histidinol phosphate | cytosol | 2.6.1.9 | WP_069445742.1 | -
Phosphoribosyl AMP cyclohydrolase | H+ + H2O + 1-(5-Phosphoribosyl)-AMP → 1-(5-Phosphoribosyl)-5-[(5-phosphoribosylamino)methylideneamino]imidazole-4-carboxamide | cytosol | 3.5.4.19 | WP_083241527.1 | -
2 keto 4 methylthiobutyrate transamination | L-Aspartate + 2-keto-4-methylthiobutyrate → L-Methionine + Oxaloacetate | cytosol | - | - | -
L methionine S oxide reductase  H2O2 | Hydrogen peroxide + L-Methionine → H2O + L Methionine S oxide | cytosol | - | WP_069444153.1 | -
L methionine S oxide reductase  trdrd | Reduced thioredoxin + L Methionine S oxide → H2O + L-Methionine + Oxidized thioredoxin | cytosol | 1.8.4.13, 1.8.4.14 | WP_069444153.1 | -

Genes: WP_069445742.1, WP_069444153.1, WP_069443090.1, WP_083241527.1